AMP biosynthesis via salvage pathway in Lentimicrobium saccharophilum

Class: Purine metabolism. Proteins placed by automatic annotation (unreviewed entries).

Sub-pathway: AMP from ADP
Step 1 of 1: adenylate kinase (EC 2.7.4.3). Genes: adk (TBC1_12897, A0A0S7BVU4)
  AMP + ATP = 2 ADP [RHEA:12973]
